Organism: Digitaria exilis
Source: MapMan bin assignment (PLAZA 5.0)

Genes assigned to this bin (7):
Dexi2A01G0037630, Dexi9B01G0038190, Dexi2B01G0036650, Dexi9A01G0039220, Dexi9A01G0039210, Dexi9B01G0038170, Dexi9B01G0038180

MapMan bin: External stimuli response > toxic compounds > arsenic > glutathione-mediated detoxification > class lambda glutathione S-transferase
Identifier: 26.7.2.3.2
Parent bin: External stimuli response > toxic compounds > arsenic > glutathione-mediated detoxification
